Carbohydrate-active enzymes of one genome, by CAZy family (locus or protein name [GenBank protein]).
Glycoside Hydrolases (GH) in 20 proteins; GlycosylTransferases (GT) in 28 proteins; Carbohydrate Esterases (CE) in 3 proteins; Carbohydrate-Binding Modules (CBM) in 5 proteins

GH1
  P8F82_00335 (AscB) [WRY40227.1]
  P8F82_02700 [WRY40670.1]
GH2
  P8F82_02285 (UidA) [WRY40592.1]
  P8F82_00455 [WRY40251.1]
GH3
  P8F82_02300 [WRY40594.1]
GH4
  P8F82_12690 [WRY40069.1]
GH13
  P8F82_12045 (TreC) [WRY39949.1]
  P8F82_06835 [WRY38978.1]
GH25
  P8F82_12650 [WRY40062.1]
GH32
  P8F82_04520 [WRY41005.1]
GH73
  P8F82_05535 [WRY41166.1]
  P8F82_09120 [WRY39414.1]
  P8F82_03295 [WRY40780.1]
GH120
  P8F82_00130 [WRY40187.1]
GH170
  P8F82_03250 [WRY40772.1]
GHnc
  P8F82_00625 [WRY40282.1]
  P8F82_01795 [WRY40498.1]
  P8F82_00630 (fragment) [WRY40283.1]
  P8F82_04255 [WRY40959.1]
  P8F82_02630 [WRY40656.1]
GT1
  P8F82_00090 [WRY40181.1]
GT2
  P8F82_00555 (IcaA) [WRY40270.1]
  P8F82_10430 [WRY39663.1]
  P8F82_13080 [WRY40142.1]
  P8F82_13090 [WRY40144.1]
  P8F82_08620 [WRY39318.1]
  P8F82_00290 [WRY40218.1]
  P8F82_10755 [WRY39728.1]
  P8F82_00490 [WRY40258.1]
  P8F82_02005 [WRY40537.1]
  P8F82_01230 [WRY40394.1]
  P8F82_05435 [WRY41146.1]
GT4
  P8F82_07540 [WRY39113.1]
  P8F82_07040 (BshA) [WRY39016.1]
  P8F82_00920 (GtfA) [WRY40334.1]
  P8F82_02945 [WRY40718.1]
GT8
  P8F82_00925 (GtfB) [WRY40335.1]
GT26
  P8F82_10775 [WRY39732.1]
GT28
  P8F82_07215 [WRY39050.1]
  P8F82_09265 [WRY39440.1]
GT51
  P8F82_05740 [WRY41203.1]
  P8F82_04955 (SgtB) [WRY41088.1]
  P8F82_07080 [WRY39024.1]
GT119
  P8F82_05245 [WRY41116.1]
  P8F82_04310 [WRY40968.1]
  P8F82_12870 [WRY40103.1]
  P8F82_08805 [WRY39353.1]
GTnc
  P8F82_11520 [WRY39871.1]
CE4
  P8F82_00550 (IcaB) [WRY40269.1]
CE9
  P8F82_10445 (NagA) [WRY39666.1]
CEnc
  P8F82_11475 [WRY39863.1]
CBM50
  P8F82_06940 (EbpS) [WRY38997.1]
CBM50+CBM50
  P8F82_10175 [WRY39614.1]
  P8F82_10650 [WRY39707.1]
CBM50+CBM50+CBM50
  P8F82_12100 [WRY39959.1]
  P8F82_12575 [WRY40048.1]

Together, these records describe Staphylococcus xylosus PC20.